16S rRNA modification in Gulosibacter molinativorax ON4

Genome GCF_003010915.2 (Actinomycetota); 11 of 16 orthologous groups present.

- RsmA, 16S rRNA A1518 and A1519 N6-dimethyltransferase RsmA/KsgA/DIM1 (COG0030; EC 2.1.1.182): GMOLON4_RS00285 (WP_026937172.1, 257 aa), GMOLON4_RS07340 (WP_026936291.1, 279 aa)
- RsmB, 16S rRNA C967 or C1407 C5-methylase, RsmB/RsmF family (COG0144; EC 2.1.1.176): GMOLON4_RS03580 (WP_035732531.1, 489 aa)
- RsmC, 16S rRNA G1207 or 23S rRNA G1835 methylase RsmC/RlmG (COG2813; EC 2.1.1.172;EC 2.1.1.174): GMOLON4_RS01650 (WP_051266866.1, 201 aa), GMOLON4_RS11560 (WP_051266758.1, 394 aa)
- RsmD, 16S rRNA G966 N2-methylase RsmD (COG0742; EC 2.1.1.171): GMOLON4_RS08635 (WP_026936748.1, 187 aa)
- RsmE, 16S rRNA U1498 N3-methylase RsmE (COG1385; EC 2.1.1.193): GMOLON4_RS05335 (WP_026935639.1, 247 aa)
- RsmG, 16S rRNA G527 N7-methylase RsmG (COG0357; EC 2.1.1.170): GMOLON4_RS12035 (WP_245575465.1, 220 aa)
- RmsH, 16S rRNA C1402 N4-methylase RsmH (COG0275; EC 2.1.1.199): GMOLON4_RS02885 (WP_026936048.1, 322 aa)
- RsmI, 16S rRNA C1402 (ribose-2'-O) methylase RsmI (COG0313; EC 2.1.1.198): GMOLON4_RS07355 (WP_026936288.1, 273 aa)
- RimM, 16S rRNA maturation factor RimM (COG0806): GMOLON4_RS00035 (WP_026937298.1, 197 aa)
- RsuA, 16S rRNA U516 or 23S rRNA U2605 pseudouridylate synthase RsuA (COG1187; EC 5.4.99.19): GMOLON4_RS01920 (WP_084147730.1, 299 aa)
- YbeY, 16S rRNA maturation RNase YbeY (COG0319): GMOLON4_RS05320 (WP_026935641.1, 157 aa)
Not found in this genome: IMP4 (COG2136), Nop10 (COG2260), Tsr3 (COG2042), GAR1 (COG3277), RlmE (COG0293)
